# Cell wall organisation > cellulose > cellulose synthase complex (CSC) > secondary cell wall CSC > regulatory protein (TED)

Organism: Beta vulgaris
Source: MapMan bin assignment (PLAZA 5.0)

Genes assigned to this bin (3):
- EL10Ac6g15278
- EL10Ac1g01083
- EL10Ac7g17632

Identifier: 21.1.1.5.1
Parent bin: Cell wall organisation > cellulose > cellulose synthase complex (CSC) > secondary cell wall CSC
